Organism: Periweissella fabalis. Proteins placed by automatic annotation (unreviewed entries).

Member: UDP-N-acetylglucosamine diphosphorylase (EC 2.7.7.23); glucosamine-1-phosphate N-acetyltransferase (EC 2.3.1.157). Genes: glmU (HF964_08860, A0A7X6N3A1)
  N-acetyl-alpha-D-glucosamine 1-phosphate + UTP + H(+) = UDP-N-acetyl-alpha-D-glucosamine + diphosphate [RHEA:13509]
  alpha-D-glucosamine 1-phosphate + acetyl-CoA = N-acetyl-alpha-D-glucosamine 1-phosphate + CoA + H(+) [RHEA:13725]

Pathway: LPS lipid A biosynthesis (bacterial outer membrane biogenesis) in Periweissella fabalis.
